EMBL GEMs Caldanaerobius polysaccharolyticus DSM 13641: Histidine metabolism
Organism: Caldanaerobius polysaccharolyticus DSM 13641
10 reactions and 9 genes.
The model file names no subsystems; reactions are grouped by the subsystem or pathway that their identifiers have in BiGG, VMH, KEGG or MetaCyc, so a group may be only a fragment of its pathway.

- H2O + N-Formyl-L-glutamate -> Formate + L-Glutamate + 2 H+ in the cytosol. N-Formyl-L-glutamate amidohydrolase (EC 3.5.1.68), no gene assigned.
- L-Glutamate + 3-(Imidazol-4-yl)-2-oxopropyl phosphate -> 2-Oxoglutarate + L-Histidinol phosphate in the cytosol. Histidinol-phosphate transaminase (EC 2.6.1.9), no gene assigned.
- H2O + L-Histidinol phosphate -> L-Histidinol + Phosphate in the cytosol. Histidinol-phosphatase (EC 3.1.3.15), encoded by WP_026486504.1.
- H2O + L-Histidinol + 2 NAD+ -> 3 H+ + L-Histidine + 2 NADH in the cytosol. Histidinol dehydrogenase (EC 1.1.1.23), encoded by WP_051585956.1.
- 1-(5-Phosphoribosyl)-5-[(5-phosphoribosylamino)methylideneamino]imidazole-4-carboxamide <-> 5-[(5-phospho-1-deoxyribulos-1-ylamino)methylideneamino]-1-(5-phosphoribosyl)imidazole-4-carboxamide in the cytosol. 1-(5-phosphoribosyl)-5-[(5-phosphoribosylamino)methylideneamino)imidazole-4-carboxamide isomerase (EC 5.3.1.16), encoded by WP_026487181.1.
- L-Glutamine + 5-[(5-phospho-1-deoxyribulos-1-ylamino)methylideneamino]-1-(5-phosphoribosyl)imidazole-4-carboxamide -> 5-Amino-1-(5-Phospho-D-ribosyl)imidazole-4-carboxamide + D-erythro-1-(Imidazol-4-yl)glycerol 3-phosphate + L-Glutamate + H+ in the cytosol. Imidazole-glycerol-3-phosphate synthase (EC 4.1.3.-), encoded by WP_026487182.1 or (WP_026487180.1 and WP_026487182.1).
- D-erythro-1-(Imidazol-4-yl)glycerol 3-phosphate -> H2O + 3-(Imidazol-4-yl)-2-oxopropyl phosphate in the cytosol. Imidazoleglycerol-phosphate dehydratase (EC 4.2.1.19), encoded by WP_026487179.1.
- ATP + Alpha-D-Ribose 5-phosphate <-> AMP + H+ + 5-Phospho-alpha-D-ribose 1-diphosphate in the cytosol. Phosphoribosylpyrophosphate synthetase (EC 2.7.6.1), encoded by WP_026487148.1.
- ATP + 5-Phospho-alpha-D-ribose 1-diphosphate -> Diphosphate + 1-(5-Phosphoribosyl)-ATP in the cytosol. ATP phosphoribosyltransferase (EC 2.4.2.17), encoded by WP_026487176.1.
- H2O + 1-(5-Phosphoribosyl)-ATP -> H+ + Diphosphate + 1-(5-Phosphoribosyl)-AMP in the cytosol. Phosphoribosyl-ATP pyrophosphatase (EC 3.6.1.31), encoded by WP_084295254.1.

Genes: WP_026487176.1, WP_051585956.1, WP_026486504.1, WP_026487182.1, WP_026487180.1, WP_026487179.1, WP_084295254.1, WP_026487181.1, WP_026487148.1